Target: Cited1
Organism: Rattus norvegicus (translated from human by orthology)
Evidence: text mining, prediction, high-throughput screens or automatic expansion of pathway diagrams; not curated as such by hand
Identifier: A0A0G2JVK0

Text-mined or predicted regulation:
- A6HC66 induces transcription of Cited1 [ExTRI; PMID 20547241]
- Tox3 induces transcription of Cited1 [ExTRI; PMID 21172805]
- Transcription factors without a cited paper, each regulates transcription of Cited1: A0A8I5ZMQ8, Ep300, Jund, Rad21, Sp1, Tcf12 [ENCODE-distal]; A0A8I6AEB9 [ReMap, DoRothEA confidence D]; Egr1 [PAZAR, DoRothEA confidence D]; Pou2f1, Tfap2a, Usf2 [RegNetwork, TRED, DoRothEA confidence D]